Organism: Pseudoalteromonas denitrificans DSM 6059. Proteins placed by automatic annotation (unreviewed entries).

Other members. Genes: efp (SAMN02745724_01712, A0A1I1JHL2)

Pathway: polypeptide chain elongation (protein biosynthesis) in Pseudoalteromonas denitrificans DSM 6059.
